Glycolysis / Gluconeogenesis in Streptomyces acidiscabies 84 104
Subsystem of EMBL GEMs Streptomyces acidiscabies 84 104, a genome-scale metabolic model of Streptomyces acidiscabies 84 104. It holds 23 reactions and 39 genes.
The model file names no subsystems; reactions are grouped by the subsystem or pathway that their identifiers have in BiGG, VMH, KEGG or MetaCyc, so a group may be only a fragment of its pathway.

- Ethanol + NADP+ <=> Acetaldehyde + H+ + NADPH in the cytosol. Alcohol dehydrogenase (ethanol, NADP) (EC 1.1.1.1, 1.1.1.184, 1.1.1.2), encoded by ACSCB5_RS11515 [WP_010354594_1].
- D-Glycerate 2-phosphate <=> H2O + Phosphoenolpyruvate in the cytosol. Enolase (EC 4.2.1.11), encoded by eno [WP_010356120_1] or eno [WP_029183526_1].
- ADP + H+ + Phosphoenolpyruvate => ATP + Pyruvate in the cytosol. Pyruvate kinase (EC 2.7.1.40), encoded by fabF [WP_010354716_1] or pyk [WP_010358166_1].
- L-Lactate + NAD+ <=> H+ + NADH + Pyruvate in the cytosol. L-lactate dehydrogenase (EC 1.1.1.27), encoded by ACSCB5_RS27545 [WP_010354538_1] or ACSCB5_RS06845 [WP_010358643_1].
- CoA + NAD+ + Pyruvate => Acetyl-CoA + CO2 + NADH in the cytosol. Pyruvate dehydrogenase (EC 2.3.1.12), encoded by lpdA [WP_010355070_1] and WP_010358383.1 and aceE [WP_010359295_1].
- D-Fructose 1,6-bisphosphate <=> Dihydroxyacetone phosphate + Glyceraldehyde 3-phosphate in the cytosol. Fructose-bisphosphate aldolase (EC 4.1.2.13), encoded by fbaA [WP_010350815_1] or ACSCB5_RS47775 [WP_010352963_1].
- Dihydroxyacetone phosphate <=> Glyceraldehyde 3-phosphate in the cytosol. Triose-phosphate isomerase (EC 5.3.1.1), encoded by tpiA [WP_010352470_1] or ACSCB5_RS20440 [WP_010352471_1].
- D-Fructose 6-phosphate <=> Dihydroxyacetone + Glyceraldehyde 3-phosphate in the cytosol. Fructose 6-phosphate aldolase (EC 4.1.2), no gene assigned.
- Glyceraldehyde 3-phosphate + NAD+ + Phosphate <=> 3-Phospho-D-glyceroyl phosphate + H+ + NADH in the cytosol. Glyceraldehyde-3-phosphate dehydrogenase (EC 1.2.1.59), encoded by gap [WP_010352472_1] or ACSCB5_RS47415 [WP_010352889_1] or gap [WP_010360507_1].
- 3-Phospho-D-glyceroyl phosphate + H+ + NADPH => Glyceraldehyde 3-phosphate + NADP+ + Phosphate in the cytosol. Glyceraldehyde-3-phosphate dehydrogenase (NAD(P)+) (phosphorylating) (EC 1.2.1.59), encoded by gap [WP_010360507_1].
- 3-Phospho-D-glycerate + ATP <=> 3-Phospho-D-glyceroyl phosphate + ADP in the cytosol. Phosphoglycerate kinase (EC 2.7.2.3), encoded by ACSCB5_RS20440 [WP_010352471_1].
- D-Fructose 1,6-bisphosphate + H2O => D-Fructose 6-phosphate + Phosphate in the cytosol. Fructose-bisphosphatase (EC 3.1.3.11), encoded by glpX [WP_010352767_1] or hisN [WP_010353645_1].
- D-Glucose 6-phosphate <=> D-Fructose 6-phosphate in the cytosol. Glucose-6-phosphate isomerase (EC 5.3.1.9), encoded by pgi [WP_010357579_1].
- NAD+ + Dihydrolipolprotein => H+ + NADH + Lipoylprotein in the cytosol. Glycine-cleavage complex (EC 1.8.1.4), encoded by WP_010353780.1 and WP_029183967.1.
- GTP + Oxaloacetate => CO2 + GDP + Phosphoenolpyruvate in the cytosol. PEPCK re (EC 4.1.1.32), encoded by ACSCB5_RS11230 [WP_010352709_1].
- D-Glycerate 2-phosphate <=> 3-Phospho-D-glycerate in the cytosol. Phosphoglycerate mutase (EC 5.4.2.12), encoded by ACSCB5_RS18080 [WP_010351911_1] or ACSCB5_RS13915 [WP_010353921_1] or ACSCB5_RS21235 [WP_010355636_1] or ACSCB5_RS40015 [WP_010358539_1] or ACSCB5_RS25710 [WP_010359375_1].
- D-Glucose 6-phosphate + H2O => D-Glucose + Phosphate in the cytosol. Glucose-6-phosphate phosphatase (EC 3.1.3.9), encoded by ACSCB5_RS01425 [WP_010356680_1].
- ATP + D-Glucose => ADP + D-Glucose 6-phosphate + H+ in the cytosol. Hexokinase (D-glucose:ATP) (EC 2.7.1.2), encoded by ACSCB5_RS19400 [WP_010350453_1] or ACSCB5_RS05440 [WP_010353146_1] or ACSCB5_RS27845 [WP_010354468_1] or ACSCB5_RS03825 [WP_010355124_1] or ACSCB5_RS39630 [WP_029183492_1].
- Glycogen => Branching glycogen in the cytosol. 1,4-alpha-glucan branching enzyme (glycogen -> bglycogen) (EC 2.4.1.18), encoded by glgB [WP_010350053_1].
- Branching glycogen => Glycogen in the cytosol. Glycogen debranching enzyme (bglycogen -> glycogen) (EC 2.4.1.18), encoded by WP_010350029.1 or glgX [WP_010350961_1].
- Glycogen + Phosphate => D-Glucose 1-phosphate in the cytosol. Glycogen phosphorylase, encoded by glgP [WP_010350048_1].
- ATP + D-Glucose 1-phosphate + H+ => ADPglucose + Diphosphate in the cytosol. Glucose-1-phosphate adenylyltransferase (EC 2.7.7.27), encoded by ACSCB5_RS46935 [WP_010352792_1] or glgC [WP_040836385_1].
- ADPglucose => ADP + Glycogen + H+ in the cytosol. Glycogen synthase (ADPGlc) (EC 2.4.1.21), encoded by ACSCB5_RS21400 [WP_010354434_1].